Methane metabolism - Xenorhabdus poinarii
KEGG pathway xpo00680
Organism: Xenorhabdus poinarii (Prokaryotes > Bacteria > Enterobacteria > Xenorhabdus)
Genes are placed on KEGG's reference pathway by orthology. The organism may not use every step.
Class: Metabolism > Energy metabolism

Serine biosynthesis, glycerate-3P => serine (module M00020, complete in this genome)
1. 3-Phospho-D-glycerate => 3-Phosphonooxypyruvate. 3-Phospho-D-glycerate + NAD+ <=> 3-Phosphonooxypyruvate + NADH + H+ (R01513, EC 1.1.1.95). Catalysed by D-3-phosphoglycerate dehydrogenase / 2-oxoglutarate reductase: serA (XPG1_0736).
2. 3-Phosphonooxypyruvate => O-Phospho-L-serine. O-Phospho-L-serine + 2-Oxoglutarate <=> 3-Phosphonooxypyruvate + L-Glutamate (R04173, EC 2.6.1.52). Catalysed by phosphoserine aminotransferase: serC (XPG1_2205).
3. O-Phospho-L-serine => L-Serine. O-Phospho-L-serine + H2O <=> L-Serine + Orthophosphate (R00582, EC 3.1.3.3). Catalysed by phosphoserine phosphatase: serB (XPG1_2976).

Formaldehyde assimilation, xylulose monophosphate pathway (module M00344, partly present)
1. Formaldehyde => Glycerone. Reaction R01440. No gene is listed for this step.
2. Glycerone => Glycerone phosphate. Reaction R01011. No gene is listed for this step.
3. Glycerone phosphate <=> D-Fructose 1,6-bisphosphate. D-Fructose 1,6-bisphosphate <=> Glycerone phosphate + D-Glyceraldehyde 3-phosphate (R01068, EC 4.1.2.13). Catalysed by fructose-bisphosphate aldolase, class II: fba (XPG1_0288); fructose-bisphosphate aldolase, class I: fbaB (XPG1_1439).
4. D-Fructose 1,6-bisphosphate => D-Fructose 6-phosphate. D-Fructose 1,6-bisphosphate + H2O <=> D-Fructose 6-phosphate + Orthophosphate (R00762, EC 3.1.3.11). Catalysed by fructose-1,6-bisphosphatase I: fbp (XPG1_3411).

Further reactions
  Glycine => L-Serine. 5,10-Methylenetetrahydrofolate + Glycine + H2O <=> Tetrahydrofolate + L-Serine (R00945, EC 2.1.2.1). Catalysed by glycine hydroxymethyltransferase: glyA (XPG1_1067).
  2-Phospho-D-glycerate <=> Phosphoenolpyruvate. 2-Phospho-D-glycerate <=> Phosphoenolpyruvate + H2O (R00658, EC 4.2.1.11). Catalysed by enolase 1/2/3: eno (XPG1_0636).
  Phosphoenolpyruvate => Oxaloacetate. Orthophosphate + Oxaloacetate <=> H2O + Phosphoenolpyruvate + CO2 (R00345, EC 4.1.1.31). Catalysed by phosphoenolpyruvate carboxylase: ppc (XPG1_3574).
  Oxaloacetate => (S)-Malate. (S)-Malate + NAD+ <=> Oxaloacetate + NADH + H+ (R00342, EC 1.1.1.37). Catalysed by malate dehydrogenase: mdh (XPG1_3408).
  Acetate <=> Acetyl phosphate. ATP + Acetate <=> ADP + Acetyl phosphate (R00315, EC 2.7.2.1). Catalysed by acetate kinase: ackA (XPG1_1224).
  Acetyl phosphate <=> Acetyl-CoA. Acetyl-CoA + Orthophosphate <=> CoA + Acetyl phosphate (R00230, EC 2.3.1.8). Catalysed by phosphate acetyltransferase: pta (XPG1_1223).
  Acetate <=> Acetyl-CoA. ATP + Acetate + CoA <=> AMP + Diphosphate + Acetyl-CoA (R00235, EC 6.2.1.1). Catalysed by acetyl-CoA synthetase: acs (XPG1_0039).
  (2R)-3-Sulfolactate => 3-Sulfopyruvate. (2R)-3-Sulfolactate + NAD+ <=> 3-Sulfopyruvate + NADH + H+ (R07136, EC 1.1.1.37). Catalysed by malate dehydrogenase: mdh.
  D-Fructose 6-phosphate => D-Fructose 1,6-bisphosphate. ATP + D-Fructose 6-phosphate <=> ADP + D-Fructose 1,6-bisphosphate (R00756, EC 2.7.1.11). Catalysed by 6-phosphofructokinase 1: pfkA (XPG1_3595).
  L-Serine => 5,10-Methylenetetrahydromethanopterin. L-Serine + 5,6,7,8-Tetrahydromethanopterin <=> 5,10-Methylenetetrahydromethanopterin + Glycine + H2O (R09099, EC 2.1.2.1). Catalysed by glycine hydroxymethyltransferase: glyA.
  2-Phospho-D-glycerate <=> 3-Phospho-D-glycerate (R01518, EC 5.4.2.11). Catalysed by 2,3-bisphosphoglycerate-dependent phosphoglycerate mutase: gpmA (XPG1_2337); 2,3-bisphosphoglycerate-dependent phosphoglycerate mutase: gpmB (XPG1_2811).
  Formate => CO2. Formate + NAD+ <=> H+ + CO2 + NADH (R00519, EC 1.17.1.9). Catalysed by formate dehydrogenase subunit gamma: fdoI (XPG1_3685).
  Pyruvate => Phosphoenolpyruvate. ATP + Pyruvate + H2O <=> AMP + Phosphoenolpyruvate + Orthophosphate (R00199, EC 2.7.9.2). Catalysed by pyruvate, water dikinase: ppsA (XPG1_1565).

Modules complete in this genome
  Serine biosynthesis, glycerate-3P => serine (M00020)
